# Phenylalanine, tyrosine and tryptophan biosynthesis - Desulfococcus multivorans
KEGG pathway dml00400
Organism: Desulfococcus multivorans (Prokaryotes > Bacteria > Thermodesulfobacteriota > Desulfococcus)
The steps and any description are KEGG's general ones. This genome's genes are matched to them by orthology.
Class: Metabolism > Amino acid metabolism

Shikimate pathway, phosphoenolpyruvate + erythrose-4P => chorismate (module M00022, complete in this genome)
1. Phosphoenolpyruvate + D-Erythrose 4-phosphate => 2-Dehydro-3-deoxy-D-arabino-heptonate 7-phosphate. Phosphoenolpyruvate + D-Erythrose 4-phosphate + H2O <=> 2-Dehydro-3-deoxy-D-arabino-heptonate 7-phosphate + Orthophosphate (R01826, EC 2.5.1.54). Catalysed by 3-deoxy-7-phosphoheptulonate synthase: aroF (Dmul_19760); 3-deoxy-7-phosphoheptulonate synthase: aroF (Dmul_18280).
2. 2-Dehydro-3-deoxy-D-arabino-heptonate 7-phosphate => 3-Dehydroquinate. 2-Dehydro-3-deoxy-D-arabino-heptonate 7-phosphate <=> 3-Dehydroquinate + Orthophosphate (R03083, EC 4.2.3.4). Catalysed by 3-dehydroquinate synthase: aroB (Dmul_19770).
3. 3-Dehydroquinate <=> 3-Dehydroshikimate. 3-Dehydroquinate <=> 3-Dehydroshikimate + H2O (R03084, EC 4.2.1.10). Catalysed by 3-dehydroquinate dehydratase II: aroQ (Dmul_02510).
4. 3-Dehydroshikimate <=> Shikimate. Shikimate + NADP+ <=> 3-Dehydroshikimate + NADPH + H+ (R02413, EC 1.1.1.25). Catalysed by shikimate dehydrogenase: aroE (Dmul_19800).
5. Shikimate => Shikimate 3-phosphate. ATP + Shikimate <=> ADP + Shikimate 3-phosphate (R02412, EC 2.7.1.71). Catalysed by shikimate kinase: aroK (Dmul_02500).
6. Shikimate 3-phosphate <=> 5-O-(1-Carboxyvinyl)-3-phosphoshikimate. Phosphoenolpyruvate + Shikimate 3-phosphate <=> Orthophosphate + 5-O-(1-Carboxyvinyl)-3-phosphoshikimate (R03460, EC 2.5.1.19). Catalysed by 3-phosphoshikimate 1-carboxyvinyltransferase: aroA (Dmul_19810).
7. 5-O-(1-Carboxyvinyl)-3-phosphoshikimate => Chorismate. 5-O-(1-Carboxyvinyl)-3-phosphoshikimate <=> Chorismate + Orthophosphate (R01714, EC 4.2.3.5). Catalysed by chorismate synthase: aroC (Dmul_19820).

Tryptophan biosynthesis, chorismate => tryptophan (module M00023, complete in this genome)
1. Chorismate => Anthranilate. Chorismate + Ammonia <=> Anthranilate + Pyruvate + H2O (R00985, EC 4.1.3.27). Catalysed by anthranilate synthase component I: trpE1 (Dmul_21180); anthranilate synthase component II: trpG1 (Dmul_21170). Alternatively: Chorismate + L-Glutamine <=> Anthranilate + Pyruvate + L-Glutamate (R00986, EC 4.1.3.27). Catalysed by anthranilate synthase component I: trpE1; anthranilate synthase component II: trpG1.
2. Anthranilate <=> N-(5-Phospho-D-ribosyl)anthranilate. N-(5-Phospho-D-ribosyl)anthranilate + Diphosphate <=> Anthranilate + 5-Phospho-alpha-D-ribose 1-diphosphate (R01073, EC 2.4.2.18). Catalysed by anthranilate phosphoribosyltransferase: trpD (Dmul_16500), trpD (Dmul_21160).
3. N-(5-Phospho-D-ribosyl)anthranilate <=> 1-(2-Carboxyphenylamino)-1-deoxy-D-ribulose 5-phosphate (R03509, EC 5.3.1.24). Catalysed by phosphoribosylanthranilate isomerase: Dmul_20540, trpF (Dmul_21140).
4. 1-(2-Carboxyphenylamino)-1-deoxy-D-ribulose 5-phosphate <=> Indoleglycerol phosphate. 1-(2-Carboxyphenylamino)-1-deoxy-D-ribulose 5-phosphate <=> Indoleglycerol phosphate + CO2 + H2O (R03508, EC 4.1.1.48). Catalysed by indole-3-glycerol phosphate synthase: trpC (Dmul_21150).
5. Indoleglycerol phosphate <=> L-Tryptophan. L-Serine + Indoleglycerol phosphate <=> L-Tryptophan + D-Glyceraldehyde 3-phosphate + H2O (R02722, EC 4.2.1.20). Catalysed by tryptophan synthase alpha chain: trpA (Dmul_28390); tryptophan synthase beta chain: trpB2 (Dmul_28400); tryptophan synthase beta chain: trpB1 (Dmul_15430).

Phenylalanine biosynthesis, chorismate => phenylpyruvate => phenylalanine (module M00024, partly present)
1. Chorismate <=> Prephenate (R01715, EC 5.4.99.5). Catalysed by chorismate mutase: aroH (Dmul_16640); chorismate mutase / prephenate dehydratase: pheA (Dmul_19780).
2. Prephenate => Phenylpyruvate. Prephenate <=> Phenylpyruvate + H2O + CO2 (R01373, EC 4.2.1.51). Catalysed by chorismate mutase / prephenate dehydratase: pheA.
3. Phenylpyruvate <=> L-Phenylalanine. L-Phenylalanine + 2-Oxoglutarate <=> Phenylpyruvate + L-Glutamate (R00694, EC 2.6.1.1, 2.6.1.9). Catalysed by aspartate aminotransferase: aspC1 (Dmul_19830); histidinol-phosphate aminotransferase: hisC (Dmul_16580); aspartate aminotransferase: aspC2 (Dmul_34880).

Further reactions
  3-(4-Hydroxyphenyl)pyruvate <=> L-Tyrosine. L-Tyrosine + 2-Oxoglutarate <=> 3-(4-Hydroxyphenyl)pyruvate + L-Glutamate (R00734, EC 2.6.1.1, 2.6.1.9). Catalysed by aspartate aminotransferase: aspC1; histidinol-phosphate aminotransferase: hisC; aspartate aminotransferase: aspC2.
  L-Arogenate => L-Phenylalanine. L-Arogenate <=> L-Phenylalanine + H2O + CO2 (R00691, EC 4.2.1.51). Catalysed by chorismate mutase / prephenate dehydratase: pheA.
  Indoleglycerol phosphate <=> Indole. Indoleglycerol phosphate <=> Indole + D-Glyceraldehyde 3-phosphate (R02340, EC 4.2.1.20). Catalysed by tryptophan synthase alpha chain: trpA; tryptophan synthase beta chain: trpB2; tryptophan synthase beta chain: trpB1.
  Indole => L-Tryptophan. L-Serine + Indole <=> L-Tryptophan + H2O (R00674, EC 4.2.1.20). Catalysed by tryptophan synthase alpha chain: trpA; tryptophan synthase beta chain: trpB2; tryptophan synthase beta chain: trpB1.

Modules complete in this genome
  Shikimate pathway, phosphoenolpyruvate + erythrose-4P => chorismate (M00022)
  Tryptophan biosynthesis, chorismate => tryptophan (M00023)
